Organism: Alicyclobacillus vulcanalis. Proteins placed by automatic annotation (unreviewed entries).

Sub-pathway: (S)-dihydroorotate from bicarbonate
Step 1 of 3: carbamoyl-phosphate synthase (glutamine-hydrolyzing) (EC 6.3.5.5); glutaminase (EC 3.5.1.2). Genes: carA (SAMN05421799_109108, A0A1N7NQY1)
  hydrogencarbonate + L-glutamine + 2 ATP + H2O = carbamoyl phosphate + L-glutamate + 2 ADP + phosphate + 2 H(+) [RHEA:18633]
  L-glutamine + H2O = L-glutamate + NH4(+) [RHEA:15889]
Step 1 of 3: carbamoyl-phosphate synthase (glutamine-hydrolyzing) (EC 6.3.5.5); carbamoyl-phosphate synthase (ammonia) (EC 6.3.4.16). Genes: carB (SAMN05421799_109109, A0A1N7NQR8)
  hydrogencarbonate + L-glutamine + 2 ATP + H2O = carbamoyl phosphate + L-glutamate + 2 ADP + phosphate + 2 H(+) [RHEA:18633]
  hydrogencarbonate + NH4(+) + 2 ATP = carbamoyl phosphate + 2 ADP + phosphate + 2 H(+) [RHEA:18029]
Step 2 of 3: aspartate carbamoyltransferase (EC 2.1.3.2). Genes: SAMN05421799_109106 (A0A1N7NQM0)
  carbamoyl phosphate + L-aspartate = N-carbamoyl-L-aspartate + phosphate + H(+) [RHEA:20013]
Step 3 of 3: dihydroorotase (EC 3.5.2.3). Genes: pyrC (SAMN05421799_109107, A0A1N7NQE0)
  (S)-dihydroorotate + H2O = N-carbamoyl-L-aspartate + H(+) [RHEA:24296]

Sub-pathway: orotate from (S)-dihydroorotate (quinone route)
Step 1 of 1: dihydroorotate dehydrogenase (quinone) (EC 1.3.5.2); dihydroorotate dehydrogenase (NAD(+)) (EC 1.3.1.14). Genes: pyrD (SAMN05421799_10496, A0A1N7LZD3)
  (S)-dihydroorotate + a quinone = orotate + a quinol [RHEA:30187]
  (S)-dihydroorotate + NAD(+) = orotate + NADH + H(+) [RHEA:13513]

Sub-pathway: UMP from orotate
Step 1 of 2: orotate phosphoribosyltransferase (EC 2.4.2.10). Genes: pyrE (SAMN05421799_109111, A0A1N7NQZ8)
  orotidine 5'-phosphate + diphosphate = orotate + 5-phospho-alpha-D-ribose 1-diphosphate [RHEA:10380]
Step 2 of 2: orotidine-5'-phosphate decarboxylase (EC 4.1.1.23). Genes: pyrF (SAMN05421799_109110, A0A1N7NQJ8)
  orotidine 5'-phosphate + H(+) = UMP + CO2 [RHEA:11596]

Pathway: UMP biosynthesis via de novo pathway (pyrimidine metabolism) in Alicyclobacillus vulcanalis.
